POU4F1
Organism: Homo sapiens
Evidence: text mining, prediction, high-throughput screens or automatic expansion of pathway diagrams; not curated as such by hand
Identifier: Q01851
Protein name: POU domain, class 4, transcription factor 1

Text-mined or predicted regulation:
- POU4F2 (POU domain, class 4, transcription factor 2) represses transcription of POU4F1 [GEREDB; PMID 7852360, 8537352, 8662774, 8735273, 9223099]
- POU4F1 (POU domain, class 4, transcription factor 1) induces transcription of POU4F1 [ExTRI; PMID 12441296, 8989239]
- TFAP2D (Transcription factor AP-2-delta) induces transcription of POU4F1 [ExTRI; PMID 18924234]
- Transcription factors without a cited paper, each regulates transcription of POU4F1: CTBP2, SUZ12, TCF12 [ENCODE-proximal]; CTCF, E2F4, EGR1, FOXA1, HNF4A [PAZAR, DoRothEA confidence D]; ERG, FLI1 [RegNetwork, TRED, DoRothEA confidence D]; MBD2, PAX6, PCGF2 [ReMap, DoRothEA confidence D]